RNA processing > RNA modification > tRNA methylation > tRNA guanosine-methyltransferase (TRM1)
Elaeis guineensis, MapMan bin assignment (PLAZA 5.0)

Identifier: 16.5.7.6
Parent bin: RNA processing > RNA modification > tRNA methylation

Genes assigned to this bin (2):
- p5.00_sc00095_p0027
- p5.00_sc00011_p0044
